4-aminobutanoate degradation in Nyctereutes procyonoides

Class: Amino-acid degradation. Proteins placed by automatic annotation (unreviewed entries).

Member: succinate-semialdehyde dehydrogenase (NAD(+)) (EC 1.2.1.24); succinate-semialdehyde dehydrogenase [NAD(P)(+)] (EC 1.2.1.16). Genes: NYPRO_LOCUS6599 (A0A811Y9M9)
  succinate semialdehyde + NAD(+) + H2O = succinate + NADH + 2 H(+) [RHEA:13217]
